FMN biosynthesis in Macrococcus hajekii

Class: Cofactor biosynthesis. Proteins placed by automatic annotation (unreviewed entries).

Sub-pathway: FMN from riboflavin (ATP route)
Step 1 of 1: riboflavin kinase (EC 2.7.1.26); FAD synthase (EC 2.7.7.2). Genes: ERX37_03435 (A0A4R6BN00)
  riboflavin + ATP = FMN + ADP + H(+) [RHEA:14357]
  FMN + ATP + H(+) = FAD + diphosphate [RHEA:17237]
